A KEGG organism pathway
Organism: Auritidibacter sp. NML130574 (Prokaryotes > Bacteria > Actinomycetota > Auritidibacter)
Projected from a reference pathway through KEGG orthologs, so not all of it need apply to this organism.
Only part of this genome's gene assignments is listed here.

Reactions
Ammonia => L-Glutamine. ATP + L-Glutamate + Ammonia <=> ADP + Orthophosphate + L-Glutamine (R00253, EC 6.3.1.2). Catalysed by glutamine synthetase: glnA (DCC27_004530), glnA (DCC27_004545).
L-Glutamate <=> Ammonia. L-Glutamate + NAD+ + H2O <=> 2-Oxoglutarate + Ammonia + NADH + H+ (R00243, EC 1.4.1.2). Catalysed by glutamate dehydrogenase: DCC27_001360.
L-Glutamate <=> Ammonia. L-Glutamate + NADP+ + H2O <=> 2-Oxoglutarate + Ammonia + NADPH + H+ (R00248, EC 1.4.1.4). Catalysed by glutamate dehydrogenase (NADP+): DCC27_006965.
CO2 => HCO3-. HCO3- + H+ <=> CO2 + H2O (R10092, EC 4.2.1.1). Catalysed by carbonic anhydrase: DCC27_006375.
2-Nitropropane => Nitrite. Ethylnitronate + Oxygen + Reduced FMN <=> Acetaldehyde + Nitrite + FMN + H2O (R00025, EC 1.13.12.16). Catalysed by nitronate monooxygenase: DCC27_001535, DCC27_007755.

The pathway described above: Nitrogen metabolism - Auritidibacter sp. NML130574
KEGG pathway aul00910
Class: Metabolism > Energy metabolism

The biological process of the nitrogen cycle is a complex interplay among different microorganisms catalyzing different reactions, where nitrogen is found in various oxidation states ranging from +5 in nitrate to -3 in ammonia. The core nitrogen cycle involves four reduction pathways and two oxidation pathways. Nitrogen fixation is the process of reducing atmospheric molecular nitrogen to ammonia, a biologically useful reduced form incorporated into amino acids and other vital compounds. The ability of fixing atmospheric nitrogen by the nitrogenase enzyme complex is present in restricted prokaryotes (diazotrophs). The other reduction pathways are assimilatory nitrate reduction and dissimilatory nitrate reduction both for conversion to ammonia, and denitrification. Denitrification is a respiration in which nitrate or nitrite is reduced as a terminal electron acceptor under low oxygen or anoxic conditions, producing gaseous nitrogen compounds (N2, NO and N2O) to the atmosphere. The two oxidation pathways are nitrification and anaerobic ammonium oxidation (anammox). Nitrification is the oxidation of ammonia (NH3) with oxygen into nitrite followed by the oxidation of nitrite into nitrate. The first step is performed by ammonia-oxidizing microorganisms (e.g., Nitrosomonas and Nitrosococcus) and the second step by nitrite-oxidizing microorganisms (e.g., Nitrobacter). Anammox is a biochemical process of oxidizing ammonium (NH4+) into dinitrogen gas (N2) using nitrite as an electron acceptor. It occurs in the anammoxosome, a membrane bound compartment inside the cytoplasm, of anammox bacteria (e.g., Planctomycetes).
